# RNA processing > mRNA silencing > transacting siRNA pathway > DRB4-DRB7.1 dsRNA-binding regulator complex > component DRB4

Organism: Eucalyptus grandis
Source: MapMan bin assignment (PLAZA 5.0)

Genes assigned to this bin (1):
- LOC104425284 (double-stranded RNA-binding protein 4)

Identifier: 16.9.1.4.1
Parent bin: RNA processing > mRNA silencing > transacting siRNA pathway > DRB4-DRB7.1 dsRNA-binding regulator complex
